Pathway: Biotin metabolism - Lonchura striata (white-rumped munia)
KEGG pathway lsr00780
Organism: Lonchura striata (white-rumped munia) (Eukaryotes > Animals > Birds > Passeriformes)
The steps and any description are KEGG's general ones. This genome's genes are matched to them by orthology.
Class: Metabolism > Metabolism of cofactors and vitamins

## Reactions
  Malonyl-[acp] methyl ester => 3-Ketoglutaryl-[acp] methyl ester. Malonyl-[acp] methyl ester + Malonyl-[acyl-carrier protein] <=> 3-Ketoglutaryl-[acp] methyl ester + CO2 + Acyl-carrier protein (R10115, EC 2.3.1.179). Catalysed by 3-oxoacyl-[acyl-carrier-protein] synthase II: OXSM (110473731).
  Glutaryl-[acp] methyl ester => 3-Ketopimeloyl-[acp] methyl ester. Glutaryl-[acp] methyl ester + Malonyl-[acyl-carrier protein] <=> 3-Ketopimeloyl-[acp] methyl ester + CO2 + Acyl-carrier protein (R10119, EC 2.3.1.179). Catalysed by 3-oxoacyl-[acyl-carrier-protein] synthase II: OXSM.
  Biotin => Biotinyl-5'-AMP. ATP + Biotin <=> Diphosphate + Biotinyl-5'-AMP (R01074, EC 6.3.4.10, 6.3.4.11, 6.3.4.15, 6.3.4.9). Catalysed by biotin---protein ligase: HLCS (110469057).
  Biotinyl-5'-AMP => Holo-[carboxylase]. Biotinyl-5'-AMP + Apo-[carboxylase] <=> AMP + Holo-[carboxylase] (R05145, EC 6.3.4.10, 6.3.4.11, 6.3.4.15, 6.3.4.9). Catalysed by biotin---protein ligase: HLCS.
  Biocytin => L-Lysine + Biotin. Biocytin + H2O <=> Biotin + L-Lysine (R01077, EC 3.5.1.12). Catalysed by biotinidase: BTD (110474622).
